Purine and Pyrimidine Biosynthesis in Patulibacter minatonensis DSM 18081
Subsystem of EMBL GEMs Patulibacter minatonensis DSM 18081, a genome-scale metabolic model of Patulibacter minatonensis DSM 18081. It holds 22 reactions and 20 genes.
The model file names no subsystems; reactions are grouped by the subsystem or pathway that their identifiers have in BiGG, VMH, KEGG or MetaCyc, so a group may be only a fragment of its pathway.

1. Adenylosuccinate synthase, EC 6.3.4.4
   L-Aspartate + GTP + IMP => N6-(1,2-Dicarboxyethyl)-AMP + GDP + 2 H+ + Phosphate  (cytosol)
   Genes: WP_036725137.1

2. Adenylsuccinate lyase, EC 4.3.2.2
   N6-(1,2-Dicarboxyethyl)-AMP <=> AMP + Fumarate  (cytosol)
   Genes: WP_026910777.1

3. Adenylosuccinate lyase, EC 4.3.2.2
   (S)-2-[5-Amino-1-(5-phospho-D-ribosyl)imidazole-4-carboxamido]succinate <=> 5-Amino-1-(5-Phospho-D-ribosyl)imidazole-4-carboxamide + Fumarate  (cytosol)
   Genes: WP_026910777.1

4. Phosphoribosylaminoimidazolecarboxamide formyltransferase, EC 2.1.2.3
   10-Formyltetrahydrofolate + 5-Amino-1-(5-Phospho-D-ribosyl)imidazole-4-carboxamide <=> 5-Formamido-1-(5-phospho-D-ribosyl)imidazole-4-carboxamide + 5,6,7,8-Tetrahydrofolate  (cytosol)
   Genes: WP_026910836.1 or WP_084269445.1

5. IMP cyclohydrolase, EC 3.5.4.10
   H2O + IMP <=> 5-Formamido-1-(5-phospho-D-ribosyl)imidazole-4-carboxamide  (cytosol)
   Genes: WP_026910836.1 or WP_084269445.1

6. Phosphoribosylglycinamide formyltransferase, EC 2.1.2.2
   10-Formyltetrahydrofolate + N1-(5-Phospho-D-ribosyl)glycinamide <=> N2-Formyl-N1-(5-phospho-D-ribosyl)glycinamide + H+ + 5,6,7,8-Tetrahydrofolate  (cytosol)
   Genes: WP_051471301.1

7. Phosphoribosylformylglycinamidine synthase, EC 6.3.5.3
   ATP + N2-Formyl-N1-(5-phospho-D-ribosyl)glycinamide + L-Glutamine + H2O => ADP + 2-(Formamido)-N1-(5-phospho-D-ribosyl)acetamidine + L-Glutamate + H+ + Phosphate  (cytosol)
   Genes: WP_084270329.1

8. Phosphoribosylaminoimidazole synthase, EC 6.3.3.1
   ATP + 2-(Formamido)-N1-(5-phospho-D-ribosyl)acetamidine => ADP + 5-amino-1-(5-phospho-D-ribosyl)imidazole + 2 H+ + Phosphate  (cytosol)
   Genes: WP_051471112.1

9. Fumarate dependent DHORD, EC 1.3.98.1
   (S)-Dihydroorotate + Fumarate => Orotate + Succinate  (cytosol)
   Genes: WP_051472008.1

10. Orotate phosphoribosyltransferase, EC 2.4.2.10
   Orotidine 5'-phosphate + Diphosphate <=> Orotate + 5-Phospho-alpha-D-ribose 1-diphosphate  (cytosol)
   Genes: WP_026909780.1

11. Glutamine phosphoribosyldiphosphate amidotransferase, EC 2.4.2.14
   L-Glutamine + H2O + 5-Phospho-alpha-D-ribose 1-diphosphate => L-Glutamate + Diphosphate + 5-Phospho-beta-D-ribosylamine  (cytosol)
   Genes: WP_026910830.1

12. Phosphoribosylglycinamide synthase, EC 6.3.4.13
   ATP + Glycine + 5-Phospho-beta-D-ribosylamine <=> ADP + N1-(5-Phospho-D-ribosyl)glycinamide + H+ + Phosphate  (cytosol)
   Genes: WP_026910770.1

13. GAR transformylase-T, EC 2.1.2.-
   ATP + Formate + N1-(5-Phospho-D-ribosyl)glycinamide => ADP + N2-Formyl-N1-(5-phospho-D-ribosyl)glycinamide + H+ + Phosphate  (cytosol)
   Genes: WP_026912548.1

14. Aspartate carbamoyltransferase, EC 2.1.3.2
   L-Aspartate + Carbamoyl phosphate => N-Carbamoyl-L-aspartate + H+ + Phosphate  (cytosol)
   Genes: WP_036726092.1

15. Dihydroorotase, EC 3.5.2.3
   (S)-Dihydroorotate + H2O <=> N-Carbamoyl-L-aspartate + H+  (cytosol)
   Genes: WP_026911936.1

16. CTP synthase (glutamine), EC 6.3.4.2
   ATP + L-Glutamine + H2O + UTP => ADP + CTP + L-Glutamate + 2 H+ + Phosphate  (cytosol)
   Genes: WP_026911873.1

17. Dihydoorotic acid dehydrogenase  irreversible, EC 1.3.99.11
   (S)-Dihydroorotate + O2 => Hydrogen peroxide + Orotate  (cytosol)
   Genes: WP_051472008.1

18. IMP dehydrogenase, EC 1.1.1.205
   H2O + IMP + NAD+ => H+ + NADH + Xanthosine 5'-phosphate  (cytosol)
   Genes: WP_026912776.1 or WP_026912789.1

19. GMP synthase, EC 6.3.5.2
   ATP + Ammonium + Xanthosine 5'-phosphate => AMP + GMP + 2 H+ + Diphosphate  (cytosol)
   Genes: WP_026912788.1

20. GMP synthase, EC 6.3.5.2
   ATP + L-Glutamine + H2O + Xanthosine 5'-phosphate => AMP + L-Glutamate + GMP + 2 H+ + Diphosphate  (cytosol)
   Genes: WP_026912788.1

21. Orotidine-5'-phosphate decarboxylase, EC 4.1.1.23
   H+ + Orotidine 5'-phosphate => CO2 + UMP  (cytosol)
   Genes: WP_084270222.1

22. Phosphoribosylaminoimidazolesuccinocarboxamide synthase, EC 6.3.2.6
   5-amino-1-(5-phospho-D-ribosyl)imidazole-4-carboxylate + L-Aspartate + ATP => (S)-2-[5-Amino-1-(5-phospho-D-ribosyl)imidazole-4-carboxamido]succinate + ADP + H+ + Phosphate  (cytosol)
   Genes: WP_036725627.1